A KEGG organism pathway
Organism: Caldicellulosiruptor hydrothermalis (Prokaryotes > Bacteria > other Bacillota > Caldicellulosiruptor)
Genes are placed on KEGG's reference pathway by orthology. The organism may not use every step.

## Reactions
Sulfate <=> Adenylyl sulfate. ATP + Sulfate <=> Diphosphate + Adenylyl sulfate (R00529, EC 2.7.7.4). Catalysed by sulfate adenylyltransferase subunit 1: Calhy_1539; sulfate adenylyltransferase subunit 2: Calhy_1540.
Adenylyl sulfate <=> Sulfite. AMP + Sulfite + FAD <=> Adenylyl sulfate + FADH2 (R08553, EC 1.8.99.2). Catalysed by adenylylsulfate reductase, subunit A: Calhy_1542; adenylylsulfate reductase, subunit B: Calhy_1541.
3'-Phosphoadenylyl sulfate => Adenylyl sulfate. 3'-Phosphoadenylyl sulfate + H2O <=> Adenylyl sulfate + Orthophosphate (R00508, EC 3.1.3.7). Catalysed by bifunctional oligoribonuclease and PAP phosphatase NrnA: Calhy_1683.

## Other genes on the map
Calhy_1551: aliphatic sulfonates family ABC transporter, periplasmic ligand-binding protein [K15553]
Calhy_1549: binding-protein-dependent transport systems inner membrane component [K15554]
Calhy_1550: ABC transporter related protein [K15555; EC 7.6.2.14]
Calhy_1537: sulfite reductase, subunit
Calhy_1536: sulfite reductase, subunit
Calhy_1535: sulfite reductase, subunit

This pathway is Sulfur metabolism - Caldicellulosiruptor hydrothermalis.
KEGG pathway chd00920
Class: Metabolism > Energy metabolism

## Modules complete in this genome
Cysteine biosynthesis, serine => cysteine (M00021)
